Pathway: Pentose and glucuronate interconversions - Vibrio neocaledonicus
KEGG pathway vnl00040
Organism: Vibrio neocaledonicus (Prokaryotes > Bacteria > other Gammaproteobacteria > Vibrio)
Projected from a reference pathway through KEGG orthologs, so not all of it need apply to this organism.
Class: Metabolism > Carbohydrate metabolism

Reactions:
  UDP-glucose <=> UDP-glucuronate. UDP-glucose + H2O + 2 NAD+ <=> UDP-glucuronate + 2 NADH + 2 H+ (R00286, EC 1.1.1.22). Catalysed by UDPglucose 6-dehydrogenase: D3H41_01175.
  D-Glucose 1-phosphate => UDP-glucose. UTP + D-Glucose 1-phosphate <=> Diphosphate + UDP-glucose (R00289, EC 2.7.7.9). Catalysed by UTP--glucose-1-phosphate uridylyltransferase: galU (D3H41_01180), galU (D3H41_14725).
  2,5-Dioxopentanoate => 2-Oxoglutarate. 2,5-Dioxopentanoate + NADP+ + H2O <=> 2-Oxoglutarate + NADPH + H+ (R00264, EC 1.2.1.26). Catalysed by 2,5-dioxopentanoate dehydrogenase: D3H41_06580.
  2,5-Dioxopentanoate => 2-Oxoglutarate. 2,5-Dioxopentanoate + NAD+ + H2O <=> 2-Oxoglutarate + NADH + H+ (R11768, EC 1.2.1.-). Catalysed by alpha-ketoglutaric semialdehyde dehydrogenase: D3H41_17240.
  4-Deoxy-L-threo-hex-4-enopyranuronate <=> 5-Dehydro-4-deoxy-D-glucuronate (R13196, EC 4.2.99.25). Catalysed by unsaturated pyranuronate lyase: D3H41_17425.
  D-Ribulose 5-phosphate <=> D-Xylulose 5-phosphate (R01529, EC 5.1.3.1). Catalysed by ribulose-phosphate 3-epimerase: D3H41_14910.

Compounds on the reference map, across all species:
Pyruvate; 2-Oxoglutarate; UDP-glucose; D-Glucose 1-phosphate; Glycerone phosphate; Glycerol; UDP-glucuronate; D-Xylose; D-Glucuronate; D-Ribulose 5-phosphate; 2-Dehydro-3-deoxy-D-gluconate; D-Arabinose; D-Xylulose 5-phosphate; L-Arabinose; Glycolaldehyde; D-Ribulose; D-Xylulose; L-Xylulose; D-Galacturonate; Xylitol; 2,5-Dioxopentanoate; Pectate; Ribitol; D-Lyxose; D-Xylonate; L-Ribulose; D-Mannonate; L-Arabitol; D-Tagaturonate; 3-Dehydro-L-gulonate; Pectin; CDP-ribitol; L-Gulonate; D-Altronate; D-Fructuronate; D-Ribitol 5-phosphate; L-Ribulose 5-phosphate; L-Lyxose; D-Arabitol; D-Xylonolactone; Digalacturonate; L-Glyceraldehyde; D-Xylono-1,4-lactone; beta-D-Glucuronoside; L-Xylulose 5-phosphate; 2-Dehydro-3-deoxy-D-xylonate; 5-Dehydro-4-deoxy-D-glucuronate; (4S)-4,6-Dihydroxy-2,5-dioxohexanoate; (4R,5S)-4,5,6-Trihydroxy-2,3-dioxohexanoate; D-Glucuronate 1-phosphate; L-Xylonate; L-Lyxonate; 4-(4-Deoxy-alpha-D-gluc-4-enuronosyl)-D-galacturonate; L-Xylulose 1-phosphate; 3-Dehydro-L-gulonate 6-phosphate; L-Galactonate; 2-Dehydro-3-deoxy-L-galactonate; 3,6-Anhydro-alpha-L-galactopyranose; 3,6-Anhydro-L-galactonate; D-Ribulose 1-phosphate; 4-Deoxy-L-threo-hex-4-enopyranuronate

Related pathways:
  Glycolysis / Gluconeogenesis; Citrate cycle (TCA cycle); Pentose phosphate pathway; Galactose metabolism; Ascorbate and aldarate metabolism; Amino sugar and nucleotide sugar metabolism; Glycerolipid metabolism; Inositol phosphate metabolism; Riboflavin metabolism
